Protein biosynthesis > organelle machinery > mitochondrial ribosome > mitochondrial ribosome-associated proteins > regulatory protein (PNM1)
Oryza sativa ssp. japonica, MapMan bin assignment (PLAZA 5.0)

Identifier: 17.7.1.3.1
Parent bin: Protein biosynthesis > organelle machinery > mitochondrial ribosome > mitochondrial ribosome-associated proteins

Genes assigned to this bin (1):
- LOC4343842 (small ribosomal subunit protein mL104 (rPPR9))
